Ascorbate and aldarate metabolism in Butyricimonas faecalis
Subsystem of 2093856.3 (emmamglass/ProbioticsAndWomensHealth), a genome-scale metabolic model of Butyricimonas faecalis. It holds 3 reactions and 3 genes.
The model file names no subsystems; reactions are grouped by the subsystem or pathway that their identifiers have in BiGG, VMH, KEGG or MetaCyc, so a group may be only a fragment of its pathway.
Gene identifiers with a prefix, such as buy:D8S85_09550, appear to be sequence matches in KEGG and can belong to other species.

1. D-Glucuronolactone:NAD+ oxidoreductase (rxn02122_c), EC 1.2.1.3
   Glucurone + 2 H2O + NAD <-> D-Glucarate + NADH + 3 H+  (cytosol)
   Genes: buy:D8S85_09550

2. L-ascorbate 6-phosphate lactonase (rxn07492_c), EC 3.1.1.-
   L-Ascorbate 6-phosphate + H2O <-> 3-keto-L-gulonate-6-phosphate  (cytosol)
   Genes: vah:G7081_06950

3. L-Gulono-1,4-lactone lactonohydrolase (rxn32924_c), EC 3.1.1.17, 3.1.1.25
   L-Gulonolactone + H2O <-> Gulonate + H+  (cytosol)
   Genes: psl:Psta_4204